Pathway: Ribosome - Microbacterium suwonense
KEGG pathway msuw03010
Organism: Microbacterium suwonense (Prokaryotes > Bacteria > Actinomycetota > Microbacterium)
Projected from a reference pathway through KEGG orthologs, so not all of it need apply to this organism.
Class: Genetic Information Processing > Translation

## Genes
- rpsA (GCM10025863_05450): 30S ribosomal protein S1 [K02945]
- rpsB (GCM10025863_10310): 30S ribosomal protein S2 [K02967]
- rpsC (GCM10025863_32280): 30S ribosomal protein S3 [K02982]
- rpsD (GCM10025863_08620): 30S ribosomal protein S4 [K02986]
- GCM10025863_32380: hypothetical protein [K02988]
- GCM10025863_26120: hypothetical protein [K02990]
- rpsG (GCM10025863_32020): 30S ribosomal protein S7 [K02992]
- rpsH (GCM10025863_32350): 30S ribosomal protein S8 [K02994]
- rpsI (GCM10025863_18770): 30S ribosomal protein S9 [K02996]
- GCM10025863_32210: hypothetical protein [K02946]
- rpsK (GCM10025863_32480): 30S ribosomal protein S11 [K02948]
- rpsL (GCM10025863_32010): 30S ribosomal protein S12 [K02950]
- rpsM (GCM10025863_32470): 30S ribosomal protein S13 [K02952]
- rpsN (GCM10025863_27230): 30S ribosomal protein S14 [K02954]
- rpsO (GCM10025863_12000): 30S ribosomal protein S15 [K02956]
- GCM10025863_10490: hypothetical protein [K02959]
- rpsQ (GCM10025863_32310): 30S ribosomal protein S17 [K02961]
- rpsR (GCM10025863_26140): 30S ribosomal protein S18 [K02963]
- rpsS (GCM10025863_32260): 30S ribosomal protein S19 [K02965]
- rpsT (GCM10025863_06480): 30S ribosomal protein S20 [K02968]
- rplA_2 (GCM10025863_32800): 50S ribosomal protein L1 [K02863]
- rplA_1 (GCM10025863_00140): 50S ribosomal protein L1 [K02863]
- rplB (GCM10025863_32250): 50S ribosomal protein L2 [K02886]
- rplC (GCM10025863_32220): 50S ribosomal protein L3 [K02906]
- rplD (GCM10025863_32230): 50S ribosomal protein L4 [K02926]
- rplE (GCM10025863_32340): 50S ribosomal protein L5 [K02931]
- rplF (GCM10025863_32360): 50S ribosomal protein L6 [K02933]
- rplL_2 (GCM10025863_32900): 50S ribosomal protein L7/L12 [K02935]
- rplL_1 (GCM10025863_00250): 50S ribosomal protein L7/L12 [K02935]
- rplI (GCM10025863_26150): 50S ribosomal protein L9 [K02939]
- rplJ_2 (GCM10025863_32890): 50S ribosomal protein L10 [K02864]
- rplJ_1 (GCM10025863_00240): 50S ribosomal protein L10 [K02864]
- rplK_2 (GCM10025863_32790): 50S ribosomal protein L11 [K02867]
- rplK_1 (GCM10025863_00130): 50S ribosomal protein L11 [K02867]
- rplM (GCM10025863_18780): 50S ribosomal protein L13 [K02871]
- rplN (GCM10025863_32320): 50S ribosomal protein L14 [K02874]
- GCM10025863_32400: hypothetical protein [K02876]
- rplP (GCM10025863_32290): 50S ribosomal protein L16 [K02878]
- GCM10025863_32510: hypothetical protein [K02879]
- rplR (GCM10025863_32370): 50S ribosomal protein L18 [K02881]
- rplS (GCM10025863_10410): 50S ribosomal protein L19 [K02884]
- rplT (GCM10025863_04120): 50S ribosomal protein L20 [K02887]
- rplU (GCM10025863_05880): 50S ribosomal protein L21 [K02888]
- rplV (GCM10025863_32270): 50S ribosomal protein L22 [K02890]
- rplW (GCM10025863_32240): 50S ribosomal protein L23 [K02892]
- rplX (GCM10025863_32330): 50S ribosomal protein L24 [K02895]
- rplY (GCM10025863_03210): 50S ribosomal protein L25 [K02897]
- rpmA (GCM10025863_05890): 50S ribosomal protein L27 [K02899]
- rpmB (GCM10025863_27210): 50S ribosomal protein L28 [K02902]
- GCM10025863_32300: hypothetical protein [K02904]
- rpmD (GCM10025863_32390): 50S ribosomal protein L30 [K02907]
- rpmE2 (GCM10025863_07340): 50S ribosomal protein L31 type B [K02909]
- rpmG (GCM10025863_27220): 50S ribosomal protein L33 [K02913]
- rpmH (GCM10025863_25680): 50S ribosomal protein L34 [K02914]
- rpmI (GCM10025863_04110): 50S ribosomal protein L35 [K02916]
- GCM10025863_r0020: 23S ribosomal RNA [K01980]
